Organism: Microvirga aerophila. Proteins placed by automatic annotation (unreviewed entries).

Member: preQ1 synthase (EC 1.7.1.13). Genes: queF (MAE02_45410, A0A512BY18)
  7-aminomethyl-7-carbaguanine + 2 NADP(+) = 7-cyano-7-carbaguanine + 2 NADPH + 3 H(+) [RHEA:13409]
Member: tRNA-guanosine(34) preQ1 transglycosylase (EC 2.4.2.29). Genes: tgt (MAE02_49930, A0A512BZP7)
  7-aminomethyl-7-carbaguanine + guanosine(34) in tRNA = 7-aminomethyl-7-carbaguanosine(34) in tRNA + guanine [RHEA:24104]
Member: S-adenosylmethionine:tRNA ribosyltransferase-isomerase (EC 2.4.99.17). Genes: queA (MAE02_49940, A0A512BZC8)
  7-aminomethyl-7-carbaguanosine(34) in tRNA + S-adenosyl-L-methionine = epoxyqueuosine(34) in tRNA + adenine + L-methionine + 2 H(+) [RHEA:32155]

Pathway: tRNA-queuosine biosynthesis (trna modification) in Microvirga aerophila.
